Organism: Pestalotiopsis fici W106-1. Proteins placed by automatic annotation (unreviewed entries).

Member: pyridoxal 5'-phosphate synthase (glutamine hydrolyzing) (EC 4.3.3.6). Genes: PFICI_14591 (W3WI90)
  aldehydo-D-ribose 5-phosphate + D-glyceraldehyde 3-phosphate + L-glutamine = pyridoxal 5'-phosphate + L-glutamate + phosphate + 3 H2O + H(+) [RHEA:31507]

Pathway: pyridoxal 5'-phosphate biosynthesis (cofactor biosynthesis) in Pestalotiopsis fici W106-1.
